# Cell cycle organisation > DNA replication > endoreduplication > somatic DNA topoisomerase VI complex

Organism: Brassica oleracea
Source: MapMan bin assignment (PLAZA 5.0)

Cell cycle organisation > DNA replication > endoreduplication > somatic DNA topoisomerase VI complex > subunit TOP6A (1):
BolC9t60117H

Cell cycle organisation > DNA replication > endoreduplication > somatic DNA topoisomerase VI complex > subunit TOP6B (1):
BolC5t33062H

Identifier: 13.2.6.1
Parent bin: Cell cycle organisation > DNA replication > endoreduplication
Child terms with annotated genes: Cell cycle organisation > DNA replication > endoreduplication > somatic DNA topoisomerase VI complex > subunit TOP6A (1); Cell cycle organisation > DNA replication > endoreduplication > somatic DNA topoisomerase VI complex > subunit TOP6B (1)
